Path2Models BMID000000142467: Betalain biosynthesis
Organism: Oryza sativa subsp. japonica
1 reaction and 7 genes.
The model assigns no subsystems; reactions are grouped by the KEGG pathway of their KEGG reaction, so a group may be only a fragment of its pathway. Arrows are two-way because the pipeline did not curate directions.

- H(+) + L-dopa zwitterion <-> CO(2) + dopamine in the intracellular. 3,4-Dihydroxy-L-phenylalanine carboxy-lyase (EC 4.1.1.25, 4.1.1.28), encoded by Os01t0770200_01 or Os05t0510600_01 or Os07t0437500_01 or Os08t0140300_01 or Os08t0140500_00 or Os10t0380800_00 or Os10t0400500_00.